MapMan bin: Vesicle trafficking > Golgi-ER retrograde trafficking > Coat protein I (COPI) coatomer machinery > coat protein complex > subunit beta2
Species: Micromonas commoda
Database: MapMan bin assignment (PLAZA 5.0)
Identifier: 22.2.1.1.2
Parent bin: Vesicle trafficking > Golgi-ER retrograde trafficking > Coat protein I (COPI) coatomer machinery > coat protein complex

Genes assigned to this bin (2):
- MCO01G333
- MCO01G334
